Phospholipid metabolism in Burkholderia pseudomallei 1026b

Class: Lipid metabolism. Proteins placed by automatic annotation (unreviewed entries).

Member: acyl phosphate:glycerol-3-phosphate acyltransferase (EC 2.3.1.275). Genes: plsY (BP1026B_I2682, A0A0H3HMU1)
  an acyl phosphate + sn-glycerol 3-phosphate = a 1-acyl-sn-glycero-3-phosphate + phosphate [RHEA:34075]
Member: phosphate acyltransferase (EC 2.3.1.274). Genes: plsX (BP1026B_I0873, A0A0H3HN73)
  a fatty acyl-[ACP] + phosphate = an acyl phosphate + holo-[ACP] [RHEA:42292]
